Lelliottia_amnigena_S16_bc16_testmultiplegenomes (TheMEMOLab/SalmonMicrobialGenomeAtlas_SMGA): Sulfur metabolism
Organism: Lelliottia amnigena
4 reactions and 7 genes.
The model file names no subsystems; reactions are grouped by the subsystem or pathway that their identifiers have in BiGG, VMH, KEGG or MetaCyc, so a group may be only a fragment of its pathway.

- Thiosulfate + Hydrogen cyanide <=> H+ + Sulfite + Thiocyanate in the cytosol. thiosulfate cyanide sulfurtranserase (EC 2.8.1.1), encoded by Lelliottia_amnigena_S16_bc16__testmultiplegenomes.RAST.CDS.565 or Lelliottia_amnigena_S16_bc16__testmultiplegenomes.RAST.CDS.2756.
- 3 H+ + 3 Nicotinamide adenine dinucleotide phosphate - reduced + Sulfite => 3 H2O + 3 Nicotinamide adenine dinucleotide phosphate + Hydrogen sulfide in the cytosol. hydrogen sulfide NADP plus oxidoreductase (EC 1.8.1.2, 1.8.2.2), encoded by Lelliottia_amnigena_S16_bc16__testmultiplegenomes.RAST.CDS.3437 and Lelliottia_amnigena_S16_bc16__testmultiplegenomes.RAST.CDS.3436.
- 3'-Phosphoadenylyl sulfate + Reduced thioredoxin => H+ + Adenosine 3',5'-bisphosphate + Sulfite + Oxidized thioredoxin in the cytosol. adenosine 3 5 bisphosphate sulfite oxidized thioredoxin oxidoreductase 3 phosphoadenosine 5 phosphosulfate forming (EC 1.8.4.8), encoded by Lelliottia_amnigena_S16_bc16__testmultiplegenomes.RAST.CDS.3438 or Lelliottia_amnigena_S16_bc16__testmultiplegenomes.RAST.CDS.2567.
- O2 + Reduced FMN + Methanesulfonate => H2O + H+ + FMN + Sulfite + Formaldehyde in the cytosol. FMNH2 dependent monooxygenase methanesulfonate (EC 1.14.14.34), encoded by Lelliottia_amnigena_S16_bc16__testmultiplegenomes.RAST.CDS.840.

Genes: Lelliottia_amnigena_S16_bc16__testmultiplegenomes.RAST.CDS.3437, Lelliottia_amnigena_S16_bc16__testmultiplegenomes.RAST.CDS.3436, Lelliottia_amnigena_S16_bc16__testmultiplegenomes.RAST.CDS.565, Lelliottia_amnigena_S16_bc16__testmultiplegenomes.RAST.CDS.2756, Lelliottia_amnigena_S16_bc16__testmultiplegenomes.RAST.CDS.3438, Lelliottia_amnigena_S16_bc16__testmultiplegenomes.RAST.CDS.2567, Lelliottia_amnigena_S16_bc16__testmultiplegenomes.RAST.CDS.840